Pathway: Amino sugar and nucleotide sugar metabolism - Bradyrhizobium huanghuaihaiense CB3035
KEGG pathway bhua00520
Organism: Bradyrhizobium huanghuaihaiense CB3035
Projected from a reference pathway through KEGG orthologs, so not all of it need apply to this organism.
Only part of this genome's gene assignments is listed here.
Class: Metabolism > Glycan biosynthesis and metabolism

## UDP-MurNAc biosynthesis, Fru-6P => UDP-MurNAc (module M00995, complete in this genome)
(1) D-Fructose 6-phosphate => D-Glucosamine 6-phosphate. L-Glutamine + D-Fructose 6-phosphate <=> L-Glutamate + D-Glucosamine 6-phosphate (R00768, EC 2.6.1.16). Catalysed by glutamine---fructose-6-phosphate transaminase (isomerizing): glmS (N2603_22655), glmS (N2603_40710).
(2) D-Glucosamine 6-phosphate <=> alpha-D-Glucosamine 1-phosphate. Reaction R02060.
(3) alpha-D-Glucosamine 1-phosphate => N-Acetyl-alpha-D-glucosamine 1-phosphate. Acetyl-CoA + alpha-D-Glucosamine 1-phosphate <=> CoA + N-Acetyl-alpha-D-glucosamine 1-phosphate (R05332, EC 2.3.1.157). Catalysed by bifunctional UDP-N-acetylglucosamine pyrophosphorylase / glucosamine-1-phosphate N-acetyltransferase: glmU (N2603_22670).
(4) N-Acetyl-alpha-D-glucosamine 1-phosphate => UDP-N-acetyl-alpha-D-glucosamine. UTP + N-Acetyl-alpha-D-glucosamine 1-phosphate <=> Diphosphate + UDP-N-acetyl-alpha-D-glucosamine (R00416, EC 2.7.7.23). Catalysed by bifunctional UDP-N-acetylglucosamine pyrophosphorylase / glucosamine-1-phosphate N-acetyltransferase: glmU.
(5) UDP-N-acetyl-alpha-D-glucosamine => UDP-N-acetyl-3-(1-carboxyvinyl)-D-glucosamine. Phosphoenolpyruvate + UDP-N-acetyl-alpha-D-glucosamine <=> UDP-N-acetyl-3-(1-carboxyvinyl)-D-glucosamine + Orthophosphate (R00660, EC 2.5.1.7). Catalysed by UDP-N-acetylglucosamine 1-carboxyvinyltransferase: murA (N2603_00050).
(6) UDP-N-acetyl-3-(1-carboxyvinyl)-D-glucosamine => UDP-N-acetylmuramate. Reaction R03191 or R03192.

## Further reactions
* N-Acetylmuramic acid alpha-1-phosphate => UDP-N-acetylmuramate. N-Acetylmuramic acid alpha-1-phosphate + UTP <=> UDP-N-acetylmuramate + Diphosphate (R11025, EC 2.7.7.99). Catalysed by N-acetyl-alpha-D-muramate 1-phosphate uridylyltransferase: N2603_00385.
* alpha-D-Glucose 6-phosphate <=> D-Glucose 1-phosphate. D-Glucose 1-phosphate <=> alpha-D-Glucose 6-phosphate (R00959, EC 5.4.2.2). Catalysed by phosphoglucomutase: pgm (N2603_34595).
* D-Glucose 1-phosphate <=> ADP-glucose. ATP + D-Glucose 1-phosphate <=> Diphosphate + ADP-glucose (R00948, EC 2.7.7.27). Catalysed by glucose-1-phosphate adenylyltransferase: glgC (N2603_13120).
* D-Glucose 1-phosphate <=> CDP-glucose. CTP + D-Glucose 1-phosphate <=> Diphosphate + CDP-glucose (R00956, EC 2.7.7.33). Catalysed by glucose-1-phosphate cytidylyltransferase: rfbF (N2603_15275).

## Modules complete in this genome
* UDP-Glc biosynthesis, Glc => UDP-Glc (M00549)
* UDP-GlcNAc biosynthesis, prokaryotes, Fru-6P => UDP-GlcNAc (M00909)
* UDP-MurNAc biosynthesis, Fru-6P => UDP-MurNAc (M00995)
